L-tryptophan degradation via kynurenine pathway in Planomonospora parontospora subsp. sphaerica

Class: Amino-acid degradation. Proteins placed by automatic annotation (unreviewed entries).

Sub-pathway: L-kynurenine from L-tryptophan
Step 1 of 2: tryptophan 2,3-dioxygenase (EC 1.13.11.11). Genes: kynA (PS9374_01399, A0A171BXW6)
  L-tryptophan + O2 = N-formyl-L-kynurenine [RHEA:24536]
